# Cell cycle organisation > DNA replication > initiation > GINS DNA replication fork maintenance complex > component SLD5

Organism: Aquilegia oxysepala
Source: MapMan bin assignment (PLAZA 5.0)

Genes assigned to this bin (1):
- Aqoxy6G02121

Identifier: 13.2.2.5.4
Parent bin: Cell cycle organisation > DNA replication > initiation > GINS DNA replication fork maintenance complex
